# Inositol phosphate metabolism - Thalassotalea psychrophila
KEGG pathway tpsy00562
Organism: Thalassotalea psychrophila (Prokaryotes > Bacteria > other Gammaproteobacteria > Thalassotalea)
Genes are placed on KEGG's reference pathway by orthology. The organism may not use every step.
Only part of this genome's gene assignments is listed here.
Class: Metabolism > Carbohydrate metabolism

Reactions
- 1D-myo-Inositol 3-phosphate => myo-Inositol. 1D-myo-Inositol 3-phosphate + H2O <=> myo-Inositol + Orthophosphate (R01187, EC 3.1.3.25). Catalysed by myo-inositol-1(or 4)-monophosphatase: suhB (RGQ13_14940).
- Inositol 1-phosphate => myo-Inositol. Inositol 1-phosphate + H2O <=> myo-Inositol + Orthophosphate (R01185, EC 3.1.3.25). Catalysed by myo-inositol-1(or 4)-monophosphatase: suhB.
- 3-Oxopropanoate => Acetyl-CoA. 3-Oxopropanoate + CoA + NAD+ <=> Acetyl-CoA + CO2 + NADH + H+ (R00705, EC 1.2.1.18, 1.2.1.27). Catalysed by malonate-semialdehyde dehydrogenase (acetylating) / methylmalonate-semialdehyde dehydrogenase: RGQ13_04035, RGQ13_18095.
- 3-Oxopropanoate => Acetyl-CoA. 3-Oxopropanoate + CoA + NADP+ <=> Acetyl-CoA + CO2 + NADPH + H+ (R00706, EC 1.2.1.18). Catalysed by malonate-semialdehyde dehydrogenase (acetylating) / methylmalonate-semialdehyde dehydrogenase: RGQ13_04035, RGQ13_18095.
- Glycerone phosphate => D-Glyceraldehyde 3-phosphate. D-Glyceraldehyde 3-phosphate <=> Glycerone phosphate (R01015, EC 5.3.1.1). Catalysed by triosephosphate isomerase (TIM): tpiA (RGQ13_12335).
- myo-Inositol 4-phosphate => myo-Inositol. myo-Inositol 4-phosphate + H2O <=> myo-Inositol + Orthophosphate (R01186, EC 3.1.3.25). Catalysed by myo-inositol-1(or 4)-monophosphatase: suhB.
